D-gluconate degradation in Gossypium mustelinum

Class: Carbohydrate acid metabolism. Proteins placed by automatic annotation (unreviewed entries).

Member: gluconokinase (EC 2.7.1.12). Genes: E1A91_D11G190000v1 (A0A5D2SUN0), E1A91_A11G183200v1 (A0A5D2X7Q5)
  D-gluconate + ATP = 6-phospho-D-gluconate + ADP + H(+) [RHEA:19433]
